# Chloroalkane and chloroalkene degradation - Geobacillus genomosp. 3
KEGG pathway gjf00625
Organism: Geobacillus genomosp. 3 (Prokaryotes > Bacteria > Bacilli > Geobacillus)
The steps and any description are KEGG's general ones. This genome's genes are matched to them by orthology.
Class: Metabolism > Xenobiotics biodegradation and metabolism

Reactions
  Chloroacetaldehyde => Chloroacetic acid. Chloroacetaldehyde + NAD+ + H2O <=> Chloroacetic acid + NADH + H+ (R05286, EC 1.2.1.3). Catalysed by aldehyde dehydrogenase (NAD+): M493_09120, M493_10435.
  trans-3-Chloro-2-propene-1-ol => trans-3-Chloroallyl aldehyde. trans-3-Chloro-2-propene-1-ol + NAD+ <=> trans-3-Chloroallyl aldehyde + NADH + H+ (R05233, EC 1.1.1.1). Catalysed by S-(hydroxymethyl)glutathione dehydrogenase / alcohol dehydrogenase: M493_04810, M493_14335.
  trans-3-Chloroallyl aldehyde => trans-3-Chloroacrylic acid. trans-3-Chloroallyl aldehyde + H2O <=> trans-3-Chloroacrylic acid + 2 H+ (R05237, EC 1.2.1.3). Catalysed by aldehyde dehydrogenase (NAD+): M493_09120, M493_10435.
  cis-3-Chloro-2-propene-1-ol => cis-3-Chloroallyl aldehyde. cis-3-Chloro-2-propene-1-ol + NAD+ <=> cis-3-Chloroallyl aldehyde + NADH + H+ (R05234, EC 1.1.1.1). Catalysed by S-(hydroxymethyl)glutathione dehydrogenase / alcohol dehydrogenase: M493_04810, M493_14335.
  cis-3-Chloroallyl aldehyde => cis-3-Chloroacrylic acid. cis-3-Chloroallyl aldehyde + H2O <=> cis-3-Chloroacrylic acid + 2 H+ (R05238, EC 1.2.1.3). Catalysed by aldehyde dehydrogenase (NAD+): M493_09120, M493_10435.
